Peptidoglycan biosynthesis in Brevibacterium aurantiacum

Class: Cell wall biogenesis. Proteins placed by automatic annotation (unreviewed entries).

Member: D-alanine--D-alanine ligase (EC 6.3.2.4). Genes: ddl (BAUR9175_01043, A0A2H1I8L3), ddl (FO013_10320, A0A556CFE5)
  2 D-alanine + ATP = D-alanyl-D-alanine + ADP + phosphate + H(+) [RHEA:11224]
Member: UDP-N-acetylmuramate dehydrogenase (EC 1.3.1.98). Genes: murB (BAUR9175_02670, A0A1D7W1T8), murB (FO013_07685, A0A556CH04)
  UDP-N-acetyl-alpha-D-muramate + NADP(+) = UDP-N-acetyl-3-O-(1-carboxyvinyl)-alpha-D-glucosamine + NADPH + H(+) [RHEA:12248]
Member: UDP-N-acetylmuramoyl-L-alanine--D-glutamate ligase (EC 6.3.2.9). Genes: murD (BAUR9175_00254, A0A2H1HKT0), murD (FO013_17165, A0A556C840)
  UDP-N-acetyl-alpha-D-muramoyl-L-alanine + D-glutamate + ATP = UDP-N-acetyl-alpha-D-muramoyl-L-alanyl-D-glutamate + ADP + phosphate + H(+) [RHEA:16429]
Member: UDP-N-acetylglucosamine 1-carboxyvinyltransferase (EC 2.5.1.7). Genes: murA (BAUR9175_01943, A0A2H1J2I1), murA (FO013_14655, A0A556CB11)
  phosphoenolpyruvate + UDP-N-acetyl-alpha-D-glucosamine = UDP-N-acetyl-3-O-(1-carboxyvinyl)-alpha-D-glucosamine + phosphate [RHEA:18681]
Member: UDP-N-acetylmuramate--L-alanine ligase (EC 6.3.2.8). Genes: murC (BAUR9175_00251, A0A2H1IXX8), murC (FO013_17150, A0A556C855)
  UDP-N-acetyl-alpha-D-muramate + L-alanine + ATP = UDP-N-acetyl-alpha-D-muramoyl-L-alanine + ADP + phosphate + H(+) [RHEA:23372]
Member: UDP-N-acetylmuramoyl-L-alanyl-D-glutamate--2,6-diaminopimelate ligase (EC 6.3.2.13). Genes: murE (BAUR9175_00257, A0A2A3Z3T8), murE (FO013_17180, A0A556C842)
  UDP-N-acetyl-alpha-D-muramoyl-L-alanyl-D-glutamate + meso-2,6-diaminopimelate + ATP = UDP-N-acetyl-alpha-D-muramoyl-L-alanyl-gamma-D-glutamyl-meso-2,6-diaminopimelate + ADP + phosphate + H(+) [RHEA:23676]
Member: UDP-N-acetylmuramoyl-tripeptide--D-alanyl-D-alanine ligase (EC 6.3.2.10). Genes: murF (BAUR9175_00256, A0A2H1HKY7), murF (FO013_17175, A0A556C862)
  D-alanyl-D-alanine + UDP-N-acetyl-alpha-D-muramoyl-L-alanyl-gamma-D-glutamyl-meso-2,6-diaminopimelate + ATP = UDP-N-acetyl-alpha-D-muramoyl-L-alanyl-gamma-D-glutamyl-meso-2,6-diaminopimeloyl-D-alanyl-D-alanine + ADP + phosphate + H(+) [RHEA:28374]
Member: phospho-N-acetylmuramoyl-pentapeptide-transferase (EC 2.7.8.13). Genes: mraY (BAUR9175_00255, A0A2A3YUH6), mraY (FO013_17170, A0A556C830)
  UDP-N-acetyl-alpha-D-muramoyl-L-alanyl-gamma-D-glutamyl-meso-2,6-diaminopimeloyl-D-alanyl-D-alanine + di-trans,octa-cis-undecaprenyl phosphate = di-trans,octa-cis-undecaprenyl diphospho-N-acetyl-alpha-D-muramoyl-L-alanyl-D-glutamyl-meso-2,6-diaminopimeloyl-D-alanyl-D-alanine + UMP [RHEA:28386]
Member: undecaprenyldiphospho-muramoylpentapeptide beta-N-acetylglucosaminyltransferase (EC 2.4.1.227). Genes: murG (BAUR9175_00252, A0A2H1HKW7), murG (FO013_17155, A0A556C8D0)
  di-trans,octa-cis-undecaprenyl diphospho-N-acetyl-alpha-D-muramoyl-L-alanyl-D-glutamyl-meso-2,6-diaminopimeloyl-D-alanyl-D-alanine + UDP-N-acetyl-alpha-D-glucosamine = di-trans,octa-cis-undecaprenyl diphospho-[N-acetyl-alpha-D-glucosaminyl-(1->4)]-N-acetyl-alpha-D-muramoyl-L-alanyl-D-glutamyl-meso-2,6-diaminopimeloyl-D-alanyl-D-alanine + UDP + H(+) [RHEA:31227]
Other members. Genes: BAUR9175_01299 (A0A2H1IGJ0), FO013_08685 (A0A556CHH7)
